Protein homeostasis > ubiquitin-proteasome system > ubiquitin-fold protein conjugation > ubiquitin conjugation (ubiquitylation) > polyubiquitination > Ubc13-Uev1 conjugating E2 complex > component Uev1
Ananas comosus, MapMan bin assignment (PLAZA 5.0)

Identifier: 19.2.2.1.5.1.2
Parent bin: Protein homeostasis > ubiquitin-proteasome system > ubiquitin-fold protein conjugation > ubiquitin conjugation (ubiquitylation) > polyubiquitination > Ubc13-Uev1 conjugating E2 complex

Genes assigned to this bin (5):
Aco006694, Aco008839, Aco016549, Aco018418, LOC109720903
